Organism: Quercus lobata
Source: MapMan bin assignment (PLAZA 5.0)

Genes assigned to this bin (1):
- QL93p1043_0001

MapMan bin: Photosynthesis > photophosphorylation > photosystem I > assembly and maintenance > assembly factor (YCF4)
Identifier: 1.1.4.3.4
Parent bin: Photosynthesis > photophosphorylation > photosystem I > assembly and maintenance
